Tetrahydrofolylpolyglutamate biosynthesis in Erpornis zantholeuca

Class: Cofactor biosynthesis. Proteins placed by automatic annotation (unreviewed entries).

Member: tetrahydrofolate synthase (EC 6.3.2.17). Genes: Fpgs (ERPZAN_R13706, A0A7L2XWT4)
  (6S)-5,6,7,8-tetrahydrofolyl-(gamma-L-Glu)(n) + L-glutamate + ATP = (6S)-5,6,7,8-tetrahydrofolyl-(gamma-L-Glu)(n+1) + ADP + phosphate + H(+) [RHEA:10580]
